Methylglyoxal Metabolism in Prevotella oryzae DSM 17970
Subsystem of EMBL GEMs Prevotella oryzae DSM 17970, a genome-scale metabolic model of Prevotella oryzae DSM 17970. It holds 4 reactions and 5 genes.
The model file names no subsystems; reactions are grouped by the subsystem or pathway that their identifiers have in BiGG, VMH, KEGG or MetaCyc, so a group may be only a fragment of its pathway.

1. Hydroxyacylglutathione hydrolase (GLYOX), EC 3.1.2.6
   H2O + (R)-S-Lactoylglutathione → Reduced glutathione + H+ + D-Lactate  (cytosol)
   Genes: WP_036877242.1

2. Lacaldehyde reductase (R-propane-1,2-diol forming) (LCARR), EC 1.1.1.77
   H+ + D-Lactaldehyde + NADH ⇌ (R)-Propane-1,2-diol + NAD+  (cytosol)

3. Methylglyoxal synthase (MGSA), EC 4.2.3.3
   Dihydroxyacetone phosphate → Methylglyoxal + Phosphate  (cytosol)
   Genes: WP_036876475.1 or WP_036877219.1 (can also be spontaneous)

4. Aldose reductase (methylglyoxal) (ALR2), EC 1.1.1.-
   H+ + Methylglyoxal + NADPH → Acetol + NADP+  (cytosol)
   Genes: WP_036877796.1 or WP_036879437.1